Organism: Marchantia polymorpha
Source: MapMan bin assignment (PLAZA 5.0)

Genes assigned to this bin (1):
- Mapoly0023s0171

MapMan bin: Solute transport > channels > mechanosensitive ion channel (Piezo)
Identifier: 24.3.17
Parent bin: Solute transport > channels
